HDR through Homologous Recombination (HRR)

Organism: Drosophila melanogaster
Source: Reactome R-DME-5685942

Inferred computationally, by protein orthology, from the curated human pathway; names of forms and residue numbers follow that pathway's proteins.

Parent pathway: HDR through Homologous Recombination (HRR) or Single Strand Annealing (SSA)
Contains the pathways:
- Homologous DNA Pairing and Strand Exchange

References, PMID: 20965415

Participating genes (sub-pathways included) (2): grp, spn-A